Dimethylallyl diphosphate biosynthesis in Rothia aeria F0474

Class: Isoprenoid biosynthesis. Proteins placed by automatic annotation (unreviewed entries).

Sub-pathway: dimethylallyl diphosphate from (2E)-4-hydroxy-3-methylbutenyl diphosphate
Step 1 of 1: 4-hydroxy-3-methylbut-2-enyl diphosphate reductase (EC 1.17.7.4). Genes: ispH (HMPREF1324_1455, I0URM2)
  dimethylallyl diphosphate + 2 oxidized [2Fe-2S]-[ferredoxin] + H2O = (2E)-4-hydroxy-3-methylbut-2-enyl diphosphate + 2 reduced [2Fe-2S]-[ferredoxin] + 2 H(+) [RHEA:24825]
  isopentenyl diphosphate + 2 oxidized [2Fe-2S]-[ferredoxin] + H2O = (2E)-4-hydroxy-3-methylbut-2-enyl diphosphate + 2 reduced [2Fe-2S]-[ferredoxin] + 2 H(+) [RHEA:24488]
